Menaquinone biosynthesis in Scaptodrosophila lebanonensis

Class: Quinol/quinone metabolism. Proteins placed by automatic annotation (unreviewed entries).

Other members. Genes: LOC115631267 (A0A6J2U695)
